One subsystem of EMBL GEMs Tetrasphaera jenkinsii Ben 74, a genome-scale metabolic model of Tetrasphaera jenkinsii Ben 74: 11 reactions and 14 genes.
The model file names no subsystems; reactions are grouped by the subsystem or pathway that their identifiers have in BiGG, VMH, KEGG or MetaCyc, so a group may be only a fragment of its pathway.

1. Oxoglutarate dehydrogenase (dihydrolipoamide S-succinyltransferase), EC 2.3.1.61
   Coenzyme A + S Succinyldihydrolipoamide => Succinyl-CoA + Dihydrolipoamide  (cytosol)
   Genes: WP_048544045.1 or WP_084733974.1

2. Succinyl-CoA synthetase (ADP-forming), EC 6.2.1.5
   ATP + Coenzyme A + Succinate <=> ADP + Phosphate + Succinyl-CoA  (cytosol)
   Genes: WP_048544819.1 and WP_084733904.1

3. Fumarase, EC 4.2.1.2
   Fumarate + H2O <=> L-Malate  (cytosol)
   Genes: WP_048544640.1 or WP_048548335.1

4. Malate dehydrogenase, EC 1.1.1.37
   L-Malate + Nicotinamide adenine dinucleotide <=> H+ + Nicotinamide adenine dinucleotide - reduced + Oxaloacetate  (cytosol)
   Genes: WP_048546320.1 or WP_084733758.1

5. Citrate synthase, EC 2.3.3.3
   Acetyl-CoA + H2O + Oxaloacetate => Citrate + Coenzyme A + H+  (cytosol)
   Genes: WP_048545982.1 or WP_048547787.1

6. Aconitase, EC 4.2.1.3
   Citrate <=> Isocitrate  (cytosol)
   Genes: WP_048544468.1

7. Aconitase (half-reaction B, Isocitrate hydro-lyase), EC 4.2.1.3
   Cis-Aconitate + H2O <=> Isocitrate  (cytosol)
   Genes: WP_048544468.1

8. Isocitrate dehydrogenase (NADP), EC 1.1.1.42
   Isocitrate + Nicotinamide adenine dinucleotide phosphate <=> 2-Oxoglutarate + CO2 + Nicotinamide adenine dinucleotide phosphate - reduced  (cytosol)
   Genes: WP_048549387.1

9. 2 oxoglutarate decarboxylase, EC 4.1.1.71
   2-Oxoglutarate + H+ => CO2 + Succinic semialdehyde  (cytosol)
   Genes: WP_048544551.1

10. Aconitase (half-reaction A, Citrate hydro-lyase), EC 4.2.1.3
   Citrate <=> Cis-Aconitate + H2O  (cytosol)
   Genes: WP_048544468.1

11. Citrate lyase, EC 4.1.3.6
   Citrate => Acetate + Oxaloacetate  (cytosol)
   Genes: WP_048543698.1

Genes: WP_048544468.1, WP_048544045.1, WP_084733974.1, WP_048543698.1, WP_048545982.1, WP_048547787.1, WP_048544640.1, WP_048548335.1, WP_048549387.1, WP_048546320.1, WP_084733758.1, WP_048544551.1, WP_048544819.1, WP_084733904.1

Subsystem: Citric Acid Cycle